A KEGG organism pathway
Organism: Aceticella autotrophica (Prokaryotes > Bacteria > Clostridia > Aceticella)
Projected from a reference pathway through KEGG orthologs, so not all of it need apply to this organism.
Only part of this genome's gene assignments is listed here.

Genes
  ACETAC_09215: undecaprenyl/decaprenyl-phosphate alpha-N-acetylglucosaminyl 1-phosphate transferase [K02851; EC 2.7.8.33, 2.7.8.35]

The pathway described above: O-Antigen repeat unit biosynthesis - Aceticella autotrophica
KEGG pathway aaut00542
Class: Metabolism > Glycan biosynthesis and metabolism

O-antigen is a repetitive glycan polymer synthesized as the most variable part in the lipopolysaccharide (LPS) biosynthesis (map00541). Structural diversity of O-antigen repeat units results from genetic diversity as summarized here for completely sequenced Escherichia coli genomes, many of which are for pathogenic strains.
